Pathway: Carbon fixation in photosynthetic organisms - Capnocytophaga endodontalis
KEGG pathway capn00710
Organism: Capnocytophaga endodontalis (Prokaryotes > Bacteria > Bacteroidota > Capnocytophaga)
The steps and any description are KEGG's general ones. This genome's genes are matched to them by orthology.
Only part of this genome's gene assignments is listed here.
Class: Metabolism > Energy metabolism

Reductive pentose phosphate cycle (Calvin cycle) (module M00165, partly present):
1. CO2 + D-Ribulose 1,5-bisphosphate => 3-Phospho-D-glycerate. Reaction R00024.
2. 3-Phospho-D-glycerate => 3-Phospho-D-glyceroyl phosphate. ATP + 3-Phospho-D-glycerate <=> ADP + 3-Phospho-D-glyceroyl phosphate (R01512, EC 2.7.2.3). Catalysed by phosphoglycerate kinase: pgk (CBG49_04825).
3. 3-Phospho-D-glyceroyl phosphate => D-Glyceraldehyde 3-phosphate. D-Glyceraldehyde 3-phosphate + Orthophosphate + NAD+ <=> 3-Phospho-D-glyceroyl phosphate + NADH + H+ (R01061, EC 1.2.1.12). Catalysed by glyceraldehyde 3-phosphate dehydrogenase (phosphorylating): gap (CBG49_11870).
4. D-Glyceraldehyde 3-phosphate <=> Glycerone phosphate (R01015, EC 5.3.1.1). Catalysed by triosephosphate isomerase (TIM): CBG49_08545.
5. D-Glyceraldehyde 3-phosphate + Glycerone phosphate => D-Fructose 1,6-bisphosphate. D-Fructose 1,6-bisphosphate <=> Glycerone phosphate + D-Glyceraldehyde 3-phosphate (R01068, EC 4.1.2.13). Catalysed by fructose-bisphosphate aldolase, class I: CBG49_01400; fructose-bisphosphate aldolase, class II: CBG49_09725.
6. D-Fructose 1,6-bisphosphate => D-Fructose 6-phosphate. D-Fructose 1,6-bisphosphate + H2O <=> D-Fructose 6-phosphate + Orthophosphate (R00762, EC 3.1.3.11). Catalysed by fructose-1,6-bisphosphatase I: CBG49_00180.
7. D-Fructose 6-phosphate + D-Glyceraldehyde 3-phosphate <=> D-Erythrose 4-phosphate + D-Xylulose 5-phosphate (R01067, EC 2.2.1.1). Catalysed by transketolase: CBG49_08510, CBG49_11780.
8. D-Erythrose 4-phosphate + Glycerone phosphate => Sedoheptulose 1,7-bisphosphate. Sedoheptulose 1,7-bisphosphate <=> Glycerone phosphate + D-Erythrose 4-phosphate (R01829, EC 4.1.2.13). Catalysed by fructose-bisphosphate aldolase, class I: CBG49_01400; fructose-bisphosphate aldolase, class II: CBG49_09725.
9. From the product of step 7: D-Erythrose 4-phosphate + D-Fructose 6-phosphate => Sedoheptulose 7-phosphate + D-Glyceraldehyde 3-phosphate. Sedoheptulose 7-phosphate + D-Glyceraldehyde 3-phosphate <=> D-Erythrose 4-phosphate + D-Fructose 6-phosphate (R08575, EC 2.2.1.2). Catalysed by transaldolase: fsa (CBG49_00825).
10. From the product of step 8: Sedoheptulose 1,7-bisphosphate => Sedoheptulose 7-phosphate. Reaction R01845.
11. Sedoheptulose 7-phosphate + D-Glyceraldehyde 3-phosphate <=> D-Ribose 5-phosphate + D-Xylulose 5-phosphate (R01641, EC 2.2.1.1). Catalysed by transketolase: CBG49_08510, CBG49_11780.
12. D-Ribose 5-phosphate <=> D-Ribulose 5-phosphate (R01056, EC 5.3.1.6). Catalysed by ribose 5-phosphate isomerase B: rpiB (CBG49_03140).
13. From the product of step 11: D-Xylulose 5-phosphate => D-Ribulose 5-phosphate. D-Ribulose 5-phosphate <=> D-Xylulose 5-phosphate (R01529, EC 5.1.3.1). Catalysed by ribulose-phosphate 3-epimerase: CBG49_06355.
14. D-Ribulose 5-phosphate => D-Ribulose 1,5-bisphosphate. Reaction R01523.

Further reactions:
  Oxaloacetate => (S)-Malate. (S)-Malate + NAD+ <=> Oxaloacetate + NADH + H+ (R00342, EC 1.1.1.37). Catalysed by malate dehydrogenase: CBG49_07775.
  Oxaloacetate => Phosphoenolpyruvate. ATP + Oxaloacetate <=> ADP + Phosphoenolpyruvate + CO2 (R00341, EC 4.1.1.49). Catalysed by phosphoenolpyruvate carboxykinase (ATP): pckA (CBG49_07910).
  (S)-Malate <=> Pyruvate + CO2. (S)-Malate + NADP+ <=> Pyruvate + CO2 + NADPH + H+ (R00216, EC 1.1.1.40). Catalysed by malate dehydrogenase (oxaloacetate-decarboxylating)(NADP+): CBG49_02900.
